L-histidine biosynthesis in Roseinatronobacter bogoriensis subsp. barguzinensis

Class: Amino-acid biosynthesis. Proteins placed by automatic annotation (unreviewed entries).

Sub-pathway: L-histidine from 5-phospho-alpha-D-ribose 1-diphosphate
Step 1 of 9: ATP phosphoribosyltransferase (EC 2.4.2.17). Genes: BG454_04960 (A0A2K8K724)
  1-(5-phospho-beta-D-ribosyl)-ATP + diphosphate = 5-phospho-alpha-D-ribose 1-diphosphate + ATP [RHEA:18473]
Step 2 of 9: phosphoribosyl-ATP diphosphatase (EC 3.6.1.31). Genes: hisE (BG454_15840, A0A2K8KCE0), hisE (BG454_04980, A0A2K8KFC5)
  1-(5-phospho-beta-D-ribosyl)-ATP + H2O = 1-(5-phospho-beta-D-ribosyl)-5'-AMP + diphosphate + H(+) [RHEA:22828]
Step 3 of 9: phosphoribosyl-AMP cyclohydrolase (EC 3.5.4.19); phosphoribosyl-ATP diphosphatase (EC 3.6.1.31). Genes: hisI (BG454_11010, A0A2K8KA23), BG454_17775 (A0A2K8KDA5)
  1-(5-phospho-beta-D-ribosyl)-5'-AMP + H2O = 1-(5-phospho-beta-D-ribosyl)-5-[(5-phospho-beta-D-ribosylamino)methylideneamino]imidazole-4-carboxamide [RHEA:20049]
  1-(5-phospho-beta-D-ribosyl)-ATP + H2O = 1-(5-phospho-beta-D-ribosyl)-5'-AMP + diphosphate + H(+) [RHEA:22828]
Step 4 of 9: 1-(5-phosphoribosyl)-5-[(5-phosphoribosylamino)methylideneamino]imidazole-4-carboxamide isomerase (EC 5.3.1.16). Genes: hisA (BG454_13580, A0A2K8KBA5)
  1-(5-phospho-beta-D-ribosyl)-5-[(5-phospho-beta-D-ribosylamino)methylideneamino]imidazole-4-carboxamide = 5-[(5-phospho-1-deoxy-D-ribulos-1-ylimino)methylamino]-1-(5-phospho-beta-D-ribosyl)imidazole-4-carboxamide [RHEA:15469]
Step 5 of 9: imidazole glycerol-phosphate synthase (EC 4.3.2.10). Genes: hisF (BG454_15835, A0A2K8KEW4)
  5-[(5-phospho-1-deoxy-D-ribulos-1-ylimino)methylamino]-1-(5-phospho-beta-D-ribosyl)imidazole-4-carboxamide + L-glutamine = D-erythro-1-(imidazol-4-yl)glycerol 3-phosphate + 5-amino-1-(5-phospho-beta-D-ribosyl)imidazole-4-carboxamide + L-glutamate + H(+) [RHEA:24793]
Step 5 of 9: imidazole glycerol-phosphate synthase (EC 4.3.2.10); glutaminase (EC 3.5.1.2). Genes: hisH (BG454_11470, A0A2K8KF33)
  5-[(5-phospho-1-deoxy-D-ribulos-1-ylimino)methylamino]-1-(5-phospho-beta-D-ribosyl)imidazole-4-carboxamide + L-glutamine = D-erythro-1-(imidazol-4-yl)glycerol 3-phosphate + 5-amino-1-(5-phospho-beta-D-ribosyl)imidazole-4-carboxamide + L-glutamate + H(+) [RHEA:24793]
  L-glutamine + H2O = L-glutamate + NH4(+) [RHEA:15889]
Step 6 of 9: imidazoleglycerol-phosphate dehydratase (EC 4.2.1.19). Genes: hisB (BG454_11465, A0A2K8KA98)
  D-erythro-1-(imidazol-4-yl)glycerol 3-phosphate = 3-(imidazol-4-yl)-2-oxopropyl phosphate + H2O [RHEA:11040]
Step 7 of 9: histidinol-phosphate transaminase (EC 2.6.1.9). Genes: hisC (BG454_01245, A0A2K8K591)
  L-histidinol phosphate + 2-oxoglutarate = 3-(imidazol-4-yl)-2-oxopropyl phosphate + L-glutamate [RHEA:23744]
Step 9 of 9: histidinol dehydrogenase (EC 1.1.1.23). Genes: hisD (BG454_04905, A0A2K8K8H9)
  L-histidinol + 2 NAD(+) + H2O = L-histidine + 2 NADH + 3 H(+) [RHEA:20641]
